Benzene metabolism
Bos taurus pathway, WikiPathways WP3891
This pathway was inferred from Homo sapiens pathway WP3891.gpml (WP3891_r140984) with a 88.0% conversion rate.
Classified as: hepatocyte; phase I biotransformation pathway via cytochrome P450; classic metabolic pathway

This pathway describes the metabolism of benzene. It is metabolised in the liver and forms several metabolites that can be toxic to the human body. Some of the metabolites are very volatile and can be found in blood and exhaled breath.

How the pathway is wired:
- Benzene => Benzene oxide (catalysed by CYP2E1)
- Benzene oxide => S-Phenylmercapturic acid (catalysed by Glutathione S-transferase)
- Benzene oxide <=> Oxepine
- Benzene oxide => Phenol
- Benzene oxide => Benzene dihydrodiol (catalysed by EPHX1)
- Phenol => Hydroquinone (catalysed by CYP2E1)
- Hydroquinone => p-benzoquinone (catalysed by MPO)
- p-benzoquinone => Hydroquinone (catalysed by NQO1)
- Benzene dihydrodiol => Benzene diol epoxide
- Benzene dihydrodiol => Catechol (catalysed by DHDH)
- Catechol => 1,2-Benzoquinone (catalysed by NQO1)
- 1,2-Benzoquinone => Catechol (catalysed by MPO)

Members (5): CYP2E1, NQO1, DHDH, EPHX1, MPO

Compounds: 1,2-Benzoquinone, Phenol, Catechol, Benzene, Benzene diol epoxide, S-Phenylmercapturic acid, Benzene dihydrodiol, Oxepine, p-benzoquinone, Hydroquinone, Benzene oxide

Diagram labels: Nonenzymatic rearrangement
References:
- Rappaport SM et al. (2009) Evidence that humans metabolize benzene via two pathways. Environ Health Perspect. PMID 19590688